# Vesicle trafficking > multi-pathway trafficking regulation > vesicle tethering > TRAPP-III-complex-specific components > component TRAPPC8/TRS85

Organism: Lotus japonicus
Source: MapMan bin assignment (MapMan store resource 543)

Genes assigned to this bin (1):
- lotjagi1g1v0737800

Identifier: 22.5.2.7.1
Parent bin: Vesicle trafficking > multi-pathway trafficking regulation > vesicle tethering > TRAPP-III-complex-specific components
